9925 (GEMsforTrophicLevels): Starch and sucrose metabolism
Organism: Capra hircus
38 reactions and 29 genes.

1. HMR_4122, EC 1.1.1.22
   H2O + 2 NAD+ + UDP-glucose => 3 H+ + 2 NADH + UDP-glucuronate  (cytosol)
   Genes: UGDH
   Evidence: PMID 9737970, 9850599

2. HMR_4837, EC 3.2.1.28
   H2O + trehalose => 2 glucose  (extracellular)
   Genes: PGGHG or TREH
   Evidence: PMID 5125320, 8222277, 8773341, 9427547

3. HMR_9727, EC 2.4.1.11
   UDP-glucose => H+ + UDP + glycogen  (cytosol)
   Genes: PPP1R3B or GYS1 or GYS2 or PPP1R3C

4. HMR_8568, EC 3.2.1.1
   H2O + maltodecaose => fructose + maltononaose  (cytosol)
   Genes: LOC102169641 or LOC102188781 or LOC102169350

5. Alpha-Amylase, EC 3.2.1.1
   2 H2O + maltononaose => 2 fructose + maltoheptaose  (cytosol)
   Genes: LOC102169641 or LOC102188781 or LOC102169350

6. Alpha-Amylase, EC 3.2.1.1
   H2O + maltoheptaose => fructose + maltohexaose  (cytosol)
   Genes: LOC102169641 or LOC102188781 or LOC102169350

7. Alpha-Amylase, EC 3.2.1.1
   H2O + maltohexaose => fructose + maltopentaose  (cytosol)
   Genes: LOC102169641 or LOC102188781 or LOC102169350

8. Alpha-Amylase, EC 3.2.1.1
   H2O + maltopentaose => fructose + maltotetraose  (cytosol)
   Genes: LOC102169641 or LOC102188781 or LOC102169350

9. Alpha-Amylase, EC 3.2.1.1
   H2O + maltotetraose => fructose + maltotriose  (cytosol)
   Genes: LOC102169641 or LOC102188781 or LOC102169350

10. HMR_8591, EC 3.2.1.20
   H2O + maltotriose => glucose + maltose  (cytosol)
   Genes: MGAM or GANC

11. Alpha-Amylase, EC 3.2.1.1
   H2O + maltose => 2 fructose  (cytosol)
   Genes: LOC102169641 or LOC102188781 or LOC102169350

12. HMR_8587, EC 3.2.1.20
   H2O + maltose => 2 glucose  (cytosol)
   Genes: MGAM or GANC

13. Alpha-Amylase, EC 3.2.1.1
   H2O + maltotriose => fructose + maltose  (cytosol)
   Genes: LOC102169641 or LOC102188781 or LOC102169350

14. HMR_8569, EC 3.2.1.1
   H2O + maltodecaose => glucose + maltononaose  (extracellular)
   Genes: LOC102169641 or LOC102188781 or LOC102169350

15. Alpha-Amylase, EC 3.2.1.1
   2 H2O + maltononaose => 2 glucose + maltoheptaose  (extracellular)
   Genes: LOC102169641 or LOC102188781 or LOC102169350

16. Alpha-Amylase, EC 3.2.1.1
   H2O + maltoheptaose => glucose + maltohexaose  (extracellular)
   Genes: LOC102169641 or LOC102188781 or LOC102169350

17. Alpha-Amylase, EC 3.2.1.1
   H2O + maltohexaose => glucose + maltopentaose  (extracellular)
   Genes: LOC102169641 or LOC102188781 or LOC102169350

18. Alpha-Amylase, EC 3.2.1.1
   H2O + maltopentaose => glucose + maltotetraose  (extracellular)
   Genes: LOC102169641 or LOC102188781 or LOC102169350

19. Alpha-Amylase, EC 3.2.1.1
   H2O + maltotetraose => glucose + maltotriose  (extracellular)
   Genes: LOC102169641 or LOC102188781 or LOC102169350

20. HMR_8581, EC 3.2.1.1
   H2O + maltotriose => glucose + maltose  (extracellular)
   Genes: LOC102169641 or LOC102188781 or LOC102169350

21. HMR_3989, EC 3.2.1.20
   H2O + maltose => 2 glucose  (extracellular)
   Genes: MGAM or GAA or CAPN3 or GANC
   Evidence: PMID 1885588, 2141837, 3128290, 6362728, 7358666

22. HMR_8592, EC 3.2.1.20
   H2O + maltotriose => glucose + maltose  (lysosome)
   Genes: GAA

23. HMR_8589, EC 3.2.1.20
   H2O + maltose => 2 glucose  (lysosome)
   Genes: GAA

24. HMR_8583, EC 3.2.1.3
   8 H2O + starch structure 1 => 8 glucose + starch structure 2  (extracellular)
   Genes: MGAM

25. HMR_8584, EC 3.2.1.10
   H2O + starch structure 2 => glucose + maltose  (extracellular)
   Genes: SI

26. Alpha-Amylase, Extracellular (Glygn2 -> Glygn4), EC 3.2.1.1
   8 H2O + glycogenin G4G7 => 8 glucose + Glycogen, Structure 4 (Glycogenin-1,6-{2[1,4-Glc], [1,4-Glc]})  (extracellular)
   Genes: ((LOC108635386 or LOC108635491) and SLC3A1) or LOC102169641 or SLC3A2 or LOC102169350

27. Oligo-1, 6-Glucosidase (Glygn4 -> Glygn5), Extracellular, EC 3.2.1.10
   H2O + Glycogen, Structure 4 (Glycogenin-1,6-{2[1,4-Glc], [1,4-Glc]}) => glucose + Glycogen, Structure 5 (Glycogenin-2[1,4-Glc])  (extracellular)
   Genes: SI

28. Alpha, Alpha-Trehalase, EC 3.2.1.28
   H2O + trehalose => 2 glucose  (cytosol)
   Genes: PGGHG or TREH

29. UDPglucose Pyrophosphohydrolase, EC 3.6.1.45
   H2O + UDP-glucose => 2 H+ + UMP + glucose-1-phosphate  (extracellular)
   Genes: ENPP3 or ENPP1
   Evidence: PMID 11579996, 11946484, 12429023, 12846830, 1315502, 2822037, 2848456, 3001038, 4403504, 7532398, 7860751, 8001561

30. HMR_5395, EC 2.4.1.186
   glycogenin + 8 UDP-glucose => glycogenin G8 + 8 H+ + 8 UDP  (cytosol)
   Genes: GYG2 or GYG1
   Evidence: PMID 12133002, 4475632, 5810070

31. HMR_5396, EC 2.4.1.11
   glycogenin G8 + 3 UDP-glucose => glycogenin G11 + 3 H+ + 3 UDP  (cytosol)
   Genes: GYG2 or GYG1 or GYS1 or GYS2
   Evidence: PMID 12133002, 4475632, 5810070

32. HMR_5397, EC 2.4.1.18
   glycogenin G11 => glycogenin G4G7  (cytosol)
   Genes: GBE1
   Evidence: PMID 12133002, 4475632, 5810070

33. HMR_5398, EC 2.4.1.1
   glycogenin G4G7 + 3 Pi => 3 glucose-1-phosphate + glycogenin G4G4  (cytosol)
   Genes: PYGM or PYGB or PYGL
   Evidence: PMID 12133002, 4475632, 5810070

34. 3-Phospho-D-Glyceroyl-Phosphate:Alpha-D-Glucose-1-Phosphate 6-Phosphotransferase, EC 2.7.1.106
   1,3-bisphospho-D-glycerate + glucose-1-phosphate => 3-phospho-D-glycerate + glucose-1,6-bisphosphate  (cytosol)
   Genes: PGM2L1

35. HMR_5399, EC 2.4.1.25
   glycogenin G4G4 => glycogenin G7G1  (cytosol)
   Genes: AGL
   Evidence: PMID 12133002, 4475632, 5810070

36. HMR_5400, EC 3.2.1.33
   glycogenin G7G1 + H2O => glucose + glycogenin G7  (cytosol)
   Genes: AGL
   Evidence: PMID 12133002, 4475632, 5810070

37. HMR_5401, EC 2.4.1.1
   glycogenin G7 + 7 Pi => 7 glucose-1-phosphate + glycogenin  (cytosol)
   Genes: PYGM or PYGB or PYGL
   Evidence: PMID 12133002, 4475632, 5810070

38. Glycogen Debranching Enzyme, EC 3.2.1.33
   glycogenin G4G4 + H2O => glucose + glycogenin G7  (cytosol)
   Genes: AGL
   Evidence: PMID 1374391

Genes: MGAM, GAA, CAPN3, GANC, UGDH, PGGHG, TREH, GYG2, GYG1, GYS1, GYS2, PPP1R3B, PPP1R3C, GBE1, PYGM, PYGB, PYGL, AGL, LOC102169641, LOC102188781, LOC102169350, SI, PGM2L1, LOC108635386, LOC108635491, SLC3A1, SLC3A2, ENPP3, ENPP1